Organism: Beta vulgaris subsp. vulgaris
Source: MapMan bin assignment (MapMan store resource 534)

Genes assigned to this bin (1):
- bv5_119820_ccso

MapMan bin: Chromatin organisation > post-translational histone modification > histone methylation > lysine methylation > class-I histone methyltransferase activities > PRC2 histone methylation complex > associated protein factors > chromatin-silencing modulator (ALP1)
Identifier: 12.3.1.1.2.1.2.4
Parent bin: Chromatin organisation > post-translational histone modification > histone methylation > lysine methylation > class-I histone methyltransferase activities > PRC2 histone methylation complex > associated protein factors
